MapMan bin: Protein translocation > peroxisome > importomer translocation system > receptor export system > Pex1-Pex6 subcomplex
Species: Schrenkiella parvula
Database: MapMan bin assignment (PLAZA 5.0)
Identifier: 23.4.1.5.1
Parent bin: Protein translocation > peroxisome > importomer translocation system > receptor export system
Child terms with annotated genes: Protein translocation > peroxisome > importomer translocation system > receptor export system > Pex1-Pex6 subcomplex > component Pex1 (1); Protein translocation > peroxisome > importomer translocation system > receptor export system > Pex1-Pex6 subcomplex > component Pex6 (1)

Protein translocation > peroxisome > importomer translocation system > receptor export system > Pex1-Pex6 subcomplex > component Pex1 (1):
- Sp6g34430

Protein translocation > peroxisome > importomer translocation system > receptor export system > Pex1-Pex6 subcomplex > component Pex6 (1):
- Sp1g01990
